Organism: Vespula pensylvanica. Proteins placed by automatic annotation (unreviewed entries).

Sub-pathway: dimethylallyl diphosphate from isopentenyl diphosphate
Step 1 of 1: isopentenyl-diphosphate Delta-isomerase (EC 5.3.3.2). Genes: H0235_011795 (A0A834NT47)
  isopentenyl diphosphate = dimethylallyl diphosphate [RHEA:23284]

Pathway: dimethylallyl diphosphate biosynthesis (isoprenoid biosynthesis) in Vespula pensylvanica.
